Flavobacterium_frigidarium_A4_bc51_testmultiplegenomes (TheMEMOLab/SalmonMicrobialGenomeAtlas_SMGA): Streptomycin biosynthesis
Organism: Flavobacterium frigidarium
4 reactions and 6 genes.
The model file names no subsystems; reactions are grouped by the subsystem or pathway that their identifiers have in BiGG, VMH, KEGG or MetaCyc, so a group may be only a fragment of its pathway.

1. dTTP alpha D glucose 1 phosphate thymidylyltransferase, EC 2.7.7.24
   D-Glucose 1-phosphate + DTTP -> Diphosphate + DTDPglucose  (cytosol)
   Genes: Flavobacterium_frigidarium_A4_bc51__testmultiplegenomes.RAST.CDS.2422 or Flavobacterium_frigidarium_A4_bc51__testmultiplegenomes.RAST.CDS.924 or Flavobacterium_frigidarium_A4_bc51__testmultiplegenomes.RAST.CDS.1760

2. dTDPglucose 4 6 hydro lyase, EC 4.2.1.46
   DTDPglucose -> H2O + DTDP-4-dehydro-6-deoxy-D-glucose  (cytosol)
   Genes: Flavobacterium_frigidarium_A4_bc51__testmultiplegenomes.RAST.CDS.1761

3. dTDP 4 dehydro 6 deoxy D glucose 3 5 epimerase, EC 5.1.3.13
   DTDP-4-dehydro-6-deoxy-D-glucose <-> DTDP-4-dehydro-6-deoxy-L-mannose  (cytosol)
   Genes: Flavobacterium_frigidarium_A4_bc51__testmultiplegenomes.RAST.CDS.1763

4. dTDP 6 deoxy L mannose NADP plus 4 oxidoreductase, EC 1.1.1.133
   NADP+ + DTDP-L-rhamnose <-> H+ + NADPH + DTDP-4-dehydro-6-deoxy-L-mannose  (cytosol)
   Genes: Flavobacterium_frigidarium_A4_bc51__testmultiplegenomes.RAST.CDS.1762